One subsystem of Leucobacter sp. isolate H4 (Dengtongchu/Genome-metabolic-model), a genome-scale metabolic model of Leucobacter sp.: 80 reactions and 11 genes.
The model file names no subsystems; reactions are grouped by the subsystem or pathway that their identifiers have in BiGG, VMH, KEGG or MetaCyc, so a group may be only a fragment of its pathway.

1. 2-acyl-glycerophospho-ethanolamine acyltransferase (n-C12:0)
   2-Acyl-sn-glycero-3-phosphoethanolamine (n-C12:0) + ATP + Dodecanoate (n-C12:0) -> AMP + Phosphatidylethanolamine (didodecanoyl, n-C12:0) + Diphosphate  (cytosol)
   MetaNetX MNXR94757

2. 2-acyl-glycerophospho-ethanolamine acyltransferase (n-C14:1)
   2-Acyl-sn-glycero-3-phosphoethanolamine (n-C14:1) + ATP + Tetradecenoate (n-C14:1) -> AMP + Phosphatidylethanolamine (ditetradec-7-enoyl, n-C14:1) + Diphosphate  (cytosol)
   MetaNetX MNXR94759

3. 2-acyl-glycerophospho-ethanolamine acyltransferase (n-C16:1)
   2-Acyl-sn-glycero-3-phosphoethanolamine (n-C16:1) + ATP + Hexadecenoate (n-C16:1) -> AMP + Phosphatidylethanolamine (dihexadec-9enoyl, n-C16:1) + Diphosphate  (cytosol)
   MetaNetX MNXR94761

4. 2-acyl-glycerophospho-glycerol acyltransferase (n-C12:0)
   2-Acyl-sn-glycero-3-phosphoglycerol (n-C12:0) + ATP + Dodecanoate (n-C12:0) -> AMP + Phosphatidylglycerol (didodecanoyl, n-C12:0) + Diphosphate  (cytosol)
   MetaNetX MNXR94771

5. 2-acyl-glycerophospho-glycerol acyltransferase (n-C14:0)
   2-Acyl-sn-glycero-3-phosphoglycerol (n-C14:0) + ATP + Tetradecanoate (n-C14:0) -> AMP + Phosphatidylglycerol (ditetradecanoyl, n-C14:0) + Diphosphate  (cytosol)
   MetaNetX MNXR94772

6. 2-acyl-glycerophospho-glycerol acyltransferase (n-C14:1)
   2-Acyl-sn-glycero-3-phosphoglycerol (n-C14:1) + ATP + Tetradecenoate (n-C14:1) -> AMP + Phosphatidylglycerol (ditetradec-7-enoyl, n-C14:1) + Diphosphate  (cytosol)
   MetaNetX MNXR94773

7. 2-acyl-glycerophospho-glycerol acyltransferase (n-C16:0)
   2-Acyl-sn-glycero-3-phosphoglycerol (n-C16:0) + ATP + Hexadecanoate (n-C16:0) -> AMP + Phosphatidylglycerol (dihexadecanoyl, n-C16:0) + Diphosphate  (cytosol)
   MetaNetX MNXR94774

8. Cardiolipin synthase (n-C16:0)
   2 Phosphatidylglycerol (dihexadecanoyl, n-C16:0) <-> Cardiolipin (tetrahexadecanoyl, n-C16:0) + Glycerol  (cytosol)
   MetaNetX MNXR96784

9. CLS
   CDP-1,2-dihexadecanoylglycerol + Phosphatidylglycerol (dihexadecanoyl, n-C16:0) <-> Cardiolipin (tetrahexadecanoyl, n-C16:0) + CMP + H+  (cytosol)

10. 2-acyl-glycerophospho-glycerol acyltransferase (n-C16:1)
   2-Acyl-sn-glycero-3-phosphoglycerol (n-C16:1) + ATP + Hexadecenoate (n-C16:1) -> AMP + Phosphatidylglycerol (dihexadec-9-enoyl, n-C16:1) + Diphosphate  (cytosol)
   MetaNetX MNXR94775

11. 2-acyl-glycerophospho-glycerol acyltransferase (n-C18:0)
   2-Acyl-sn-glycero-3-phosphoglycerol (n-C18:0) + ATP + Octadecanoate (n-C18:0) -> AMP + Phosphatidylglycerol (dioctadecanoyl, n-C18:0) + Diphosphate  (cytosol)
   MetaNetX MNXR94776

12. 2-acyl-glycerophospho-glycerol acyltransferase (n-C18:1)
   2-Acyl-sn-glycero-3-phosphoglycerol (n-C18:1) + ATP + Octadecenoate (n-C18:1) -> AMP + Phosphatidylglycerol (dioctadec-11-enoyl, n-C18:1) + Diphosphate  (cytosol)
   MetaNetX MNXR94777

13. Aldose reductase (acetol)
   Acetol cytosol + H+ + NADH -> (R)-Propane-1,2-diol + NAD+  (cytosol)
   Genes: XPP26896_1
   MetaNetX MNXR95790

14. Diacylglycerol kinase (n-C12:0)
   1,2-Diacyl-sn-glycerol (didodecanoyl, n-C12:0) + ATP -> ADP + H+ + 1,2-didodecanoyl-sn-glycerol 3-phosphate  (cytosol)
   MetaNetX MNXR97091

15. CDP-diacylglycerol synthetase (n-C12:0), EC 2.7.7.41
   CTP + H+ + 1,2-didodecanoyl-sn-glycerol 3-phosphate -> CDP-1,2-didodecanoylglycerol + Diphosphate  (cytosol)
   MetaNetX MNXR97154

16. Phosphatidylglycerol synthase (n-C12:0), EC 2.7.8.5
   CDP-1,2-didodecanoylglycerol + Glycerol 3-phosphate -> CMP + H+ + Phosphatidylglycerophosphate (didodecanoyl, n-C12:0)  (cytosol)
   MetaNetX MNXR102589

17. Diacylglycerol kinase (n-C14:0)
   1,2-Diacyl-sn-glycerol (ditetradecanoyl, n-C14:0) + ATP -> ADP + H+ + 1,2-ditetradecanoyl-sn-glycerol 3-phosphate  (cytosol)
   MetaNetX MNXR97092

18. CDP-diacylglycerol synthetase (n-C14:0), EC 2.7.7.41
   CTP + H+ + 1,2-ditetradecanoyl-sn-glycerol 3-phosphate -> CDP-1,2-ditetradecanoylglycerol + Diphosphate  (cytosol)
   MetaNetX MNXR97155

19. Phosphatidylglycerol synthase (n-C14:0)
   CDP-1,2-ditetradecanoylglycerol + Glycerol 3-phosphate -> CMP + H+ + Phosphatidylglycerophosphate (ditetradecanoyl, n-C14:0)  (cytosol)
   MetaNetX MNXR102590

20. Diacylglycerol kinase (n-C14:1)
   1,2-Diacyl-sn-glycerol (ditetradec-7-enoyl, n-C14:1) + ATP -> ADP + H+ + 1,2-ditetradec-7-enoyl-sn-glycerol 3-phosphate  (cytosol)
   MetaNetX MNXR97093

21. CDP-diacylglycerol synthetase (n-C14:1), EC 2.7.7.41
   CTP + H+ + 1,2-ditetradec-7-enoyl-sn-glycerol 3-phosphate -> CDP-1,2-ditetradec-7-enoylglycerol + Diphosphate  (cytosol)
   MetaNetX MNXR97156

22. Phosphatidylglycerol synthase (n-C14:1)
   CDP-1,2-ditetradec-7-enoylglycerol + Glycerol 3-phosphate -> CMP + H+ + Phosphatidylglycerophosphate (ditetradec-7-enoyl, n-C14:1)  (cytosol)
   MetaNetX MNXR102591

23. Diacylglycerol kinase (n-C16:0), EC 2.7.1.107
   1,2-Diacyl-sn-glycerol (dihexadecanoyl, n-C16:0) + ATP -> ADP + H+ + 1,2-dihexadecanoyl-sn-glycerol 3-phosphate  (cytosol)
   Genes: XPP26721_1
   MetaNetX MNXR97094

24. CDP-diacylglycerol synthetase (n-C16:0), EC 2.7.7.41
   CTP + H+ + 1,2-dihexadecanoyl-sn-glycerol 3-phosphate -> CDP-1,2-dihexadecanoylglycerol + Diphosphate  (cytosol)
   Genes: XPP25666_1
   MetaNetX MNXR97157

25. Phosphatidylglycerol synthase (n-C16:0), EC 2.7.8.5
   CDP-1,2-dihexadecanoylglycerol + Glycerol 3-phosphate -> CMP + H+ + Phosphatidylglycerophosphate (dihexadecanoyl, n-C16:0)  (cytosol)
   Genes: XPP26316_1
   MetaNetX MNXR102592

26. Phosphatidylglycerol phosphate phosphatase (n-C16:0), EC 3.1.3.27
   H2O + Phosphatidylglycerophosphate (dihexadecanoyl, n-C16:0) -> Phosphatidylglycerol (dihexadecanoyl, n-C16:0) + Phosphate  (cytosol)
   Genes: XPP25978_1
   MetaNetX MNXR102563

27. Diacylglycerol kinase (n-C16:1)
   1,2-Diacyl-sn-glycerol (dihexadec-9-enoyl, n-C16:1) + ATP -> ADP + H+ + 1,2-dihexadec-9-enoyl-sn-glycerol 3-phosphate  (cytosol)
   MetaNetX MNXR97097

28. CDP-diacylglycerol synthetase (n-C16:1), EC 2.7.7.41
   CTP + H+ + 1,2-dihexadec-9-enoyl-sn-glycerol 3-phosphate -> CDP-1,2-dihexadec-9-enoylglycerol + Diphosphate  (cytosol)
   MetaNetX MNXR97159

29. Phosphatidylglycerol synthase (n-C16:1), EC 2.7.8.5
   CDP-1,2-dihexadec-9-enoylglycerol + Glycerol 3-phosphate -> CMP + H+ + Phosphatidylglycerophosphate (dihexadec-9-enoyl, n-C16:1)  (cytosol)
   MetaNetX MNXR102594

30. Diacylglycerol kinase (n-C18:0)
   1,2-Diacyl-sn-glycerol (dioctadecanoyl, n-C18:0) + ATP -> ADP + H+ + 1,2-dioctadecanoyl-sn-glycerol 3-phosphate  (cytosol)
   MetaNetX MNXR97098

31. CDP-diacylglycerol synthetase (n-C18:0), EC 2.7.7.41
   CTP + H+ + 1,2-dioctadecanoyl-sn-glycerol 3-phosphate -> CDP-1,2-dioctadecanoylglycerol + Diphosphate  (cytosol)
   MetaNetX MNXR97160

32. Phosphatidylglycerol synthase (n-C18:0), EC 2.7.8.5
   CDP-1,2-dioctadecanoylglycerol + Glycerol 3-phosphate -> CMP + H+ + Phosphatidylglycerophosphate (dioctadecanoyl, n-C18:0)  (cytosol)
   MetaNetX MNXR102595

33. Diacylglycerol kinase (n-C18:1)
   1,2-Diacyl-sn-glycerol (dioctadec-11-enoyl, n-C18:1) + ATP -> ADP + H+ + 1,2-dioctadec-11-enoyl-sn-glycerol 3-phosphate  (cytosol)
   MetaNetX MNXR97100

34. CDP-diacylglycerol synthetase (n-C18:1), EC 2.7.7.41
   CTP + H+ + 1,2-dioctadec-11-enoyl-sn-glycerol 3-phosphate -> CDP-1,2-dioctadec-11-enoylglycerol + Diphosphate  (cytosol)
   MetaNetX MNXR97161

35. Phosphatidylglycerol synthase (n-C18:1), EC 2.7.8.5
   CDP-1,2-dioctadec-11-enoylglycerol + Glycerol 3-phosphate -> CMP + H+ + Phosphatidylglycerophosphate (dioctadec-11-enoyl, n-C18:1)  (cytosol)
   MetaNetX MNXR102596

36. Glycerol 3 phosphate dehydrogenase  NAD, EC 1.1.1.8, 1.1.1.94
   Dihydroxyacetone phosphate + H+ + NADH <-> Glycerol 3-phosphate + NAD+  (cytosol)
   Genes: XPP25507_1
   Rhea 11092, 11093; KEGG R00842; MetaNetX MNXR99876

37. Glycerophosphodiester phosphodiesterase (Glycerophosphocholine), EC 3.1.4.2, 3.1.4.46
   Sn-Glycero-3-phosphocholine + H2O -> Choline + Glycerol 3-phosphate + H+  (cytosol)
   Genes: XPP26464_1 or XPP27261_1
   Rhea 16061, 16062; KEGG R01030; MetaNetX MNXR100410

38. Glycerophosphodiester phosphodiesterase (Glycerophosphoethanolamine), EC 3.1.4.2, 3.1.4.46
   Sn-Glycero-3-phosphoethanolamine + H2O -> Ethanolamine + Glycerol 3-phosphate + H+  (cytosol)
   Genes: XPP25449_1 or XPP26464_1 or XPP27261_1
   Rhea 29319, 29320; KEGG R01470; MetaNetX MNXR100411

39. Glycerophosphodiester phosphodiesterase (Glycerophosphoserine), EC 3.1.4.46
   Glycerophosphoserine + H2O -> Glycerol 3-phosphate + H+ + L-Serine  (cytosol)
   Genes: XPP27261_1
   Rhea 29875, 29876; MetaNetX MNXR100412

40. Glycerophosphodiester phosphodiesterase (Glycerophosphoserine), EC 3.1.4.46
   Glycerophosphoserine + H2O -> Glycerol 3-phosphate + H+ + L-Serine  (periplasm)
   Rhea 29875, 29876; MetaNetX MNXR100412

41. Glycerophosphodiester phosphodiesterase (Glycerophosphoglycerol), EC 3.1.4.46
   Glycerophosphoglycerol + H2O -> Glycerol 3-phosphate + Glycerol + H+  (cytosol)
   Genes: XPP27261_1
   MetaNetX MNXR100413

42. Glycerophosphodiester phosphodiesterase (Glycerophosphoinositol), EC 3.1.4.44
   Sn-Glycero-3-phospho-1-inositol + H2O -> Glycerol 3-phosphate + H+ + Myo-Inositol  (cytosol)
   Genes: XPP26189_1 or XPP27261_1
   Rhea 16501, 16502; KEGG R01193; MetaNetX MNXR100414

43. Phosphatidylglycerol phosphate phosphatase (periplasm, n-C14:0), EC 3.1.3.27
   H2O + Phosphatidylglycerophosphate (didodecanoyl, n-C12:0) -> Phosphatidylglycerol (didodecanoyl, n-C12:0) + Phosphate  (periplasm)
   MetaNetX MNXR102560

44. Cardiolipin synthase (periplasmic, n-C12:0)
   2 Phosphatidylglycerol (didodecanoyl, n-C12:0) <-> Cardiolipin (tetradodecanoyl, n-C12:0) + Glycerol  (periplasm)
   Genes: XPP27517_1
   MetaNetX MNXR96781

45. Cardiolipin hydrolase (periplasm, n-C12:0)
   Cardiolipin (tetradodecanoyl, n-C12:0) + H2O -> H+ + 1,2-didodecanoyl-sn-glycerol 3-phosphate + Phosphatidylglycerol (didodecanoyl, n-C12:0)  (periplasm)
   MetaNetX MNXR96774

46. Phosphatidate phosphatase (periplasmic, n-C12:0)
   H2O + 1,2-didodecanoyl-sn-glycerol 3-phosphate -> 1,2-Diacyl-sn-glycerol (didodecanoyl, n-C12:0) + Phosphate  (periplasm)
   MetaNetX MNXR102347

47. Phospholipase A1 (phosphatidylglycerol, n-C12:0) (periplasm)
   H2O + Phosphatidylglycerol (didodecanoyl, n-C12:0) -> 2-Acyl-sn-glycero-3-phosphoglycerol (n-C12:0) + Dodecanoate (n-C12:0) + H+  (periplasm)
   MetaNetX MNXR102981

48. Cardiolipin synthase (periplasmic, n-C14:0)
   2 Phosphatidylglycerol (ditetradecanoyl, n-C14:0) <-> Cardiolipin (tetratetradecanoyl, n-C14:0) + Glycerol  (periplasm)
   Genes: XPP27517_1
   MetaNetX MNXR96782

49. Cardiolipin hydrolase (periplasm, n-C14:0)
   Cardiolipin (tetratetradecanoyl, n-C14:0) + H2O -> H+ + 1,2-ditetradecanoyl-sn-glycerol 3-phosphate + Phosphatidylglycerol (ditetradecanoyl, n-C14:0)  (periplasm)
   MetaNetX MNXR96775

50. Phosphatidate phosphatase (periplasmic, n-C14:0)
   H2O + 1,2-ditetradecanoyl-sn-glycerol 3-phosphate -> 1,2-Diacyl-sn-glycerol (ditetradecanoyl, n-C14:0) + Phosphate  (periplasm)
   MetaNetX MNXR102348

51. Phospholipase A1 (phosphatidylglycerol, n-C14:0) (periplasm)
   H2O + Phosphatidylglycerol (ditetradecanoyl, n-C14:0) -> 2-Acyl-sn-glycero-3-phosphoglycerol (n-C14:0) + H+ + Tetradecanoate (n-C14:0)  (periplasm)
   MetaNetX MNXR102982

52. Cardiolipin synthase (periplasmic, n-C14:1)
   2 Phosphatidylglycerol (ditetradec-7-enoyl, n-C14:1) <-> Cardiolipin (tetratetradec-7-enoyl, n-C14:1) + Glycerol  (periplasm)
   Genes: XPP27517_1
   MetaNetX MNXR96783

53. Cardiolipin hydrolase (periplasm, n-C14:1)
   Cardiolipin (tetratetradec-7-enoyl, n-C14:1) + H2O -> H+ + 1,2-ditetradec-7-enoyl-sn-glycerol 3-phosphate + Phosphatidylglycerol (ditetradec-7-enoyl, n-C14:1)  (periplasm)
   MetaNetX MNXR96776

54. Phosphatidate phosphatase (periplasmic, n-C14:1)
   H2O + 1,2-ditetradec-7-enoyl-sn-glycerol 3-phosphate -> 1,2-Diacyl-sn-glycerol (ditetradec-7-enoyl, n-C14:1) + Phosphate  (periplasm)
   MetaNetX MNXR102349

55. Phospholipase A1 (phosphatidylglycerol, n-C14:1) (periplasm)
   H2O + Phosphatidylglycerol (ditetradec-7-enoyl, n-C14:1) -> 2-Acyl-sn-glycero-3-phosphoglycerol (n-C14:1) + H+ + Tetradecenoate (n-C14:1)  (periplasm)
   MetaNetX MNXR102983

56. Cardiolipin synthase (periplasmic, n-C16:0)
   2 Phosphatidylglycerol (dihexadecanoyl, n-C16:0) <-> Cardiolipin (tetrahexadecanoyl, n-C16:0) + Glycerol  (periplasm)
   Genes: XPP27517_1
   MetaNetX MNXR96784

57. Cardiolipin hydrolase (periplasm, n-C16:0)
   Cardiolipin (tetrahexadecanoyl, n-C16:0) + H2O -> H+ + 1,2-dihexadecanoyl-sn-glycerol 3-phosphate + Phosphatidylglycerol (dihexadecanoyl, n-C16:0)  (periplasm)
   MetaNetX MNXR96777

58. Phosphatidate phosphatase (periplasmic, n-C16:0), EC 3.1.3.4
   H2O + 1,2-dihexadecanoyl-sn-glycerol 3-phosphate -> 1,2-Diacyl-sn-glycerol (dihexadecanoyl, n-C16:0) + Phosphate  (periplasm)
   MetaNetX MNXR102350

59. Phospholipase A1 (phosphatidylglycerol, n-C16:0) (periplasm)
   H2O + Phosphatidylglycerol (dihexadecanoyl, n-C16:0) -> 2-Acyl-sn-glycero-3-phosphoglycerol (n-C16:0) + H+ + Hexadecanoate (n-C16:0)  (periplasm)
   MetaNetX MNXR102984

60. Cardiolipin synthase (periplasmic, n-C16:1)
   2 Phosphatidylglycerol (dihexadec-9-enoyl, n-C16:1) <-> Cardiolipin (tetrahexadec-9-enoyl, n-C16:1) + Glycerol  (periplasm)
   Genes: XPP27517_1
   MetaNetX MNXR96786

61. Cardiolipin hydrolase (periplasm, n-C16:1)
   Cardiolipin (tetrahexadec-9-enoyl, n-C16:1) + H2O -> H+ + 1,2-dihexadec-9-enoyl-sn-glycerol 3-phosphate + Phosphatidylglycerol (dihexadec-9-enoyl, n-C16:1)  (periplasm)
   MetaNetX MNXR96778

62. Phosphatidate phosphatase (periplasmic, n-C16:1)
   H2O + 1,2-dihexadec-9-enoyl-sn-glycerol 3-phosphate -> 1,2-Diacyl-sn-glycerol (dihexadec-9-enoyl, n-C16:1) + Phosphate  (periplasm)
   MetaNetX MNXR102353

63. Phospholipase A1 (phosphatidylglycerol, n-C16:1) (periplasm)
   H2O + Phosphatidylglycerol (dihexadec-9-enoyl, n-C16:1) -> 2-Acyl-sn-glycero-3-phosphoglycerol (n-C16:1) + H+ + Hexadecenoate (n-C16:1)  (periplasm)
   MetaNetX MNXR102985

64. Cardiolipin synthase (periplasmic, n-C18:0)
   2 Phosphatidylglycerol (dioctadecanoyl, n-C18:0) <-> Cardiolipin (tetraoctadecanoyl, n-C18:0) + Glycerol  (periplasm)
   Genes: XPP27517_1
   MetaNetX MNXR96787

65. Cardiolipin hydrolase (periplasm, n-C18:0)
   Cardiolipin (tetraoctadecanoyl, n-C18:0) + H2O -> H+ + 1,2-dioctadecanoyl-sn-glycerol 3-phosphate + Phosphatidylglycerol (dioctadecanoyl, n-C18:0)  (periplasm)
   MetaNetX MNXR96779

66. Phosphatidate phosphatase (periplasmic, n-C18:0)
   H2O + 1,2-dioctadecanoyl-sn-glycerol 3-phosphate -> 1,2-Diacyl-sn-glycerol (dioctadecanoyl, n-C18:0) + Phosphate  (periplasm)
   MetaNetX MNXR102354

67. Phospholipase A1 (phosphatidylglycerol, n-C18:0) (periplasm)
   H2O + Phosphatidylglycerol (dioctadecanoyl, n-C18:0) -> 2-Acyl-sn-glycero-3-phosphoglycerol (n-C18:0) + H+ + Octadecanoate (n-C18:0)  (periplasm)
   MetaNetX MNXR102986

68. Cardiolipin synthase (periplasmic, n-C18:1)
   2 Phosphatidylglycerol (dioctadec-11-enoyl, n-C18:1) <-> Cardiolipin (tetraoctadec-11-enoyl, n-C18:1) + Glycerol  (periplasm)
   Genes: XPP27517_1
   MetaNetX MNXR96788

69. Cardiolipin hydrolase (periplasm, n-C18:1)
   Cardiolipin (tetraoctadec-11-enoyl, n-C18:1) + H2O -> H+ + 1,2-dioctadec-11-enoyl-sn-glycerol 3-phosphate + Phosphatidylglycerol (dioctadec-11-enoyl, n-C18:1)  (periplasm)
   MetaNetX MNXR96780

70. Phosphatidate phosphatase (periplasmic, n-C18:1)
   H2O + 1,2-dioctadec-11-enoyl-sn-glycerol 3-phosphate -> 1,2-Diacyl-sn-glycerol (dioctadec-11-enoyl, n-C18:1) + Phosphate  (periplasm)
   MetaNetX MNXR102356

71. Phospholipase A1  phosphatidylglycerol  n C181   periplasm
   H2O + Phosphatidylglycerol (dioctadec-11-enoyl, n-C18:1) -> 2-Acyl-sn-glycero-3-phosphoglycerol (n-C18:1) + H+ + Vaccenic acid  (periplasm)

72. Phosphatidylglycerol phosphate phosphatase (periplasm, n-C14:0)
   H2O + Phosphatidylglycerophosphate (ditetradecanoyl, n-C14:0) -> Phosphatidylglycerol (ditetradecanoyl, n-C14:0) + Phosphate  (periplasm)
   MetaNetX MNXR102561

73. Phosphatidylglycerol phosphate phosphatase (periplasm, n-C14:1)
   H2O + Phosphatidylglycerophosphate (ditetradec-7-enoyl, n-C14:1) -> Phosphatidylglycerol (ditetradec-7-enoyl, n-C14:1) + Phosphate  (periplasm)
   MetaNetX MNXR102562

74. Phosphatidylglycerol phosphate phosphatase (periplasm, n-C16:0), EC 3.1.3.27
   H2O + Phosphatidylglycerophosphate (dihexadecanoyl, n-C16:0) -> Phosphatidylglycerol (dihexadecanoyl, n-C16:0) + Phosphate  (periplasm)
   MetaNetX MNXR102563

75. Phosphatidylglycerol phosphate phosphatase (periplasm, n-C16:1), EC 3.1.3.27
   H2O + Phosphatidylglycerophosphate (dihexadec-9-enoyl, n-C16:1) -> Phosphatidylglycerol (dihexadec-9-enoyl, n-C16:1) + Phosphate  (periplasm)
   MetaNetX MNXR102565

76. Phosphatidylglycerol phosphate phosphatase (periplasm, n-C18:0), EC 3.1.3.27
   H2O + Phosphatidylglycerophosphate (dioctadecanoyl, n-C18:0) -> Phosphatidylglycerol (dioctadecanoyl, n-C18:0) + Phosphate  (periplasm)
   MetaNetX MNXR102566

77. Phosphatidylglycerol phosphate phosphatase (periplasm, n-C18:1), EC 3.1.3.27
   H2O + Phosphatidylglycerophosphate (dioctadec-11-enoyl, n-C18:1) -> Phosphatidylglycerol (dioctadec-11-enoyl, n-C18:1) + Phosphate  (periplasm)
   MetaNetX MNXR102567

78. Phospholipase A1 (phosphatidylethanolamine, n-C12:0) (periplasm)
   H2O + Phosphatidylethanolamine (didodecanoyl, n-C12:0) -> 2-Acyl-sn-glycero-3-phosphoethanolamine (n-C12:0) + Dodecanoate (n-C12:0) + H+  (periplasm)
   MetaNetX MNXR102974

79. Phospholipase A1 (phosphatidylethanolamine, n-C14:1) (periplasm)
   H2O + Phosphatidylethanolamine (ditetradec-7-enoyl, n-C14:1) -> 2-Acyl-sn-glycero-3-phosphoethanolamine (n-C14:1) + H+ + Tetradecenoate (n-C14:1)  (periplasm)
   MetaNetX MNXR102976

80. Phospholipase A1 (phosphatidylethanolamine, n-C16:1) (periplasm)
   H2O + Phosphatidylethanolamine (dihexadec-9enoyl, n-C16:1) -> 2-Acyl-sn-glycero-3-phosphoethanolamine (n-C16:1) + H+ + Hexadecenoate (n-C16:1)  (periplasm)
   MetaNetX MNXR102978

Subsystem: Glycerophospholipid metabolism